One subsystem of EMBL GEMs Exiguobacterium sibiricum 255 15, a genome-scale metabolic model of Exiguobacterium sibiricum 255 15: 3 reactions and 4 genes.
The model file names no subsystems; reactions are grouped by the subsystem or pathway that their identifiers have in BiGG, VMH, KEGG or MetaCyc, so a group may be only a fragment of its pathway.

reaction | equation | compartment | EC | gene rule | PMID
Butyrate kinase | ATP + Butyrate (n-C4:0) -> ADP + Butanoyl phosphate | cytosol | 2.7.2.7 | WP_012369821.1 | -
Phosphate butyryltransferase | Butanoyl-CoA + Phosphate <-> Coenzyme A + Butanoyl phosphate | cytosol | 2.3.1.19 | WP_012369129.1 or WP_041261518.1 | -
HCO3 equilibration reaction | CO2 + H2O <-> H+ + Bicarbonate | cytosol | 4.2.1.1 | WP_012370131.1 (can also be spontaneous) | -

Subsystem: Butanoate metabolism